Organism: Methanospirillum lacunae. Proteins placed by automatic annotation (unreviewed entries).

Sub-pathway: UDP-alpha-D-glucuronate from UDP-alpha-D-glucose
Step 1 of 1: UDP-glucose 6-dehydrogenase (EC 1.1.1.22). Genes: DK846_13790 (A0A2V2N3C7)
  UDP-alpha-D-glucose + 2 NAD(+) + H2O = UDP-alpha-D-glucuronate + 2 NADH + 3 H(+) [RHEA:23596]

Pathway: UDP-alpha-D-glucuronate biosynthesis (nucleotide-sugar biosynthesis) in Methanospirillum lacunae.
